Organism: Calamus simplicifolius
Source: MapMan bin assignment (PLAZA 5.0)

Genes assigned to this bin (70):
CALSI_Maker00000596 CALSI_Maker00000607 CALSI_Maker00001965 CALSI_Maker00002189 CALSI_Maker00002780 CALSI_Maker00003353 CALSI_Maker00003917 CALSI_Maker00004587 CALSI_Maker00005755 CALSI_Maker00006076 CALSI_Maker00006941 CALSI_Maker00007279 CALSI_Maker00007402 CALSI_Maker00009079 CALSI_Maker00009504 CALSI_Maker00010196 CALSI_Maker00011999 CALSI_Maker00012039 CALSI_Maker00012749 CALSI_Maker00012765 CALSI_Maker00014490 CALSI_Maker00014515 CALSI_Maker00014696 CALSI_Maker00015957 CALSI_Maker00015961
CALSI_Maker00017070 CALSI_Maker00017107 CALSI_Maker00018627 CALSI_Maker00018960 CALSI_Maker00019164 CALSI_Maker00019634 CALSI_Maker00022248 CALSI_Maker00023020 CALSI_Maker00023285 CALSI_Maker00023541 CALSI_Maker00027504 CALSI_Maker00027812 CALSI_Maker00027965 CALSI_Maker00028251 CALSI_Maker00028629 CALSI_Maker00029174 CALSI_Maker00029302 CALSI_Maker00029411 CALSI_Maker00031686 CALSI_Maker00032262 CALSI_Maker00032778 CALSI_Maker00034014 CALSI_Maker00034394 CALSI_Maker00034758 CALSI_Maker00037853
CALSI_Maker00038419 CALSI_Maker00038547 CALSI_Maker00039073 CALSI_Maker00039771 CALSI_Maker00041035 CALSI_Maker00041692 CALSI_Maker00041864 CALSI_Maker00042472 CALSI_Maker00042984 CALSI_Maker00045409 CALSI_Maker00046660 CALSI_Maker00046681 CALSI_Maker00046930 CALSI_Maker00046944 CALSI_Maker00048610 CALSI_Maker00049352 CALSI_Maker00049390 CALSI_Maker00049599 CALSI_Maker00049639 CALSI_Maker00051043

MapMan bin: Protein homeostasis > ubiquitin-proteasome system > ubiquitin-fold protein conjugation > ubiquitin conjugation (ubiquitylation) > ubiquitin-ligase E3 activities > RING-domain E3 ligase activities > RING-H2-class ligase activities > ATL-subclass ligase
Identifier: 19.2.2.1.4.3.3.1
Parent bin: Protein homeostasis > ubiquitin-proteasome system > ubiquitin-fold protein conjugation > ubiquitin conjugation (ubiquitylation) > ubiquitin-ligase E3 activities > RING-domain E3 ligase activities > RING-H2-class ligase activities
